Organism: Garicola koreensis. Proteins placed by automatic annotation (unreviewed entries).

Member: glycerol-3-phosphate dehydrogenase [NAD(P)(+)] (EC 1.1.1.94); glycerol-3-phosphate dehydrogenase (NAD(+)) (EC 1.1.1.8). Genes: gpsA (FHX47_000909, A0A7W5TPI8)
  sn-glycerol 3-phosphate + NAD(+) = dihydroxyacetone phosphate + NADH + H(+) [RHEA:11092]
  sn-glycerol 3-phosphate + NADP(+) = dihydroxyacetone phosphate + NADPH + H(+) [RHEA:11096]

Pathway: glycerophospholipid metabolism (membrane lipid metabolism) in Garicola koreensis.
